Organism: Flavivirga eckloniae ECD14, genome GCF_002886045.1 (Bacteroidota); 12 of 16 orthologous groups of one pathway present.

- GltA, Citrate synthase (COG0372; EC 2.3.3.16): C1H87_RS17330 (WP_102757021.1, 428 aa)
  oxaloacetate + acetyl-CoA + H2O = citrate + CoA + H(+)
- AcnA, Aconitase A (COG1048; EC 4.2.1.3): C1H87_RS04770 (WP_102754719.1, 755 aa)
  citrate = D-threo-isocitrate
- AcnB, Aconitase B (COG1049; EC 4.2.1.3): C1H87_RS04775 (WP_102754720.1, 924 aa)
  citrate = D-threo-isocitrate
- IcdM, Isocitrate dehydrogenase (COG2838; EC 1.1.1.42): C1H87_RS03675 (WP_102754522.1, 737 aa)
  D-threo-isocitrate + NADP(+) = 2-oxoglutarate + CO2 + NADPH
- LeuB, Isocitrate dehydrogenase (COG0473; EC 1.1.1.42): C1H87_RS00765 (WP_102753986.1, 351 aa), C1H87_RS15625 (WP_102756708.1, 370 aa), C1H87_RS18505 (WP_102757241.1, 348 aa)
  D-threo-isocitrate + NADP(+) = 2-oxoglutarate + CO2 + NADPH
- SucA, 2-oxoglutarate dehydrogenase complex, dehydrogenase (E1) component (COG0567; EC 1.2.4.2): C1H87_RS09815 (WP_102755635.1, 913 aa)
  N(6)-[(R)-lipoyl]-L-lysyl-[protein] + 2-oxoglutarate + H(+) = N(6)-[(R)-S(8)-succinyldihydrolipoyl]-L-lysyl-[protein] + CO2
- SucD, Succinyl-CoA synthetase, alpha subunit (COG0074; EC 6.2.1.5): C1H87_RS00580 (WP_102753952.1, 290 aa)
  succinate + ATP + CoA = succinyl-CoA + ADP + phosphate
- SucC, Succinyl-CoA synthetase, beta subunit (COG0045; EC 6.2.1.5): C1H87_RS20925 (WP_102757685.1, 396 aa)
  succinate + ATP + CoA = succinyl-CoA + ADP + phosphate
- SdhA, Succinate dehydrogenase, flavoprotein subunit (COG1053; EC 1.3.5.1): C1H87_RS07285 (WP_102758203.1, 441 aa), C1H87_RS14370 (WP_102756478.1, 670 aa)
  a quinone + succinate = fumarate + a quinol
- SdhB/FrdB, Succinate dehydrogenase, Fe-S protein subunit (COG0479; EC 1.3.5.1): C1H87_RS14375 (WP_102756479.1, 246 aa)
  a quinone + succinate = fumarate + a quinol
- FumC, Fumarase hydratase, class II (COG0114; EC 4.2.1.2): C1H87_RS23230 (WP_102758116.1, 465 aa)
  (S)-malate = fumarate + H2O
- Mdh, Malate dehydrogenase (COG0039; EC 1.1.1.37): C1H87_RS17590 (WP_102757071.1, 310 aa)
  (S)-malate + NAD(+) = oxaloacetate + NADH + H(+)
Not found in this genome: Icd (COG0538), TtdA (COG1951), FumA (COG1838), AllD (COG2055)

Pathway or system: TCA cycle.
